A KEGG organism pathway
Organism: Eulemur rufifrons (Bennett's brown lemur) (Eukaryotes > Animals > Mammals > Primates)
The steps and any description are KEGG's general ones. This genome's genes are matched to them by orthology.
Only part of this genome's gene assignments is listed here.

[Interactions and regulation (reference wiring, genes placed by orthology)]
* ATP6V1A group (ATP6V1A, ATP6V1B2, ATP6V1B1, ATP6V1C1, ATP6V1C2, ATP6V1D, ATP6V1E1, ATP6V1E2, ATP6V1F, ATP6V1G3, ATP6V1G1, ATP6V1G2, ATP6V0E2, ATP6V0E1, ATP6V0A4, TCIRG1, ATP6V0A1, ATP6V0A2, ATP6V0D2, ATP6V0D1, ATP6AP1, ATP6V0C, ATP6V0B) activates H+ by phosphorylation.
* ERO1A activates PDIA4.
* KCNQ1 activates Potassium cation by phosphorylation.
* KCNQ1 activates PRKACA/PRKACB, SLC12A2 and ADCY3/ADCY9 by phosphorylation via 3',5'-Cyclic AMP.
* PRKACA/PRKACB activates ADCY3/ADCY9 by phosphorylation via 3',5'-Cyclic AMP.
* PRKACA/PRKACB activates CFTR by phosphorylation.
* CFTR activates Cl- by phosphorylation.
* SLC12A2 activates Potassium cation, Sodium cation and Cl- by phosphorylation.
* SLC12A2 activates PRKACA/PRKACB and ADCY3/ADCY9 by phosphorylation via 3',5'-Cyclic AMP.
* PRKCA activates PLCG1/PLCG2 by phosphorylation via Diacylglycerol.
* PRKCA activates ACTG1/ACTB by phosphorylation.

[Genes]
* PLCG1 (138401153): phosphatidylinositol phospholipase C, gamma-1 [K01116; EC 3.1.4.11]
* ATP6V1A (138386300): V-type H+-transporting ATPase subunit A [K02145; EC 7.1.2.2]
* ATP6V0D2 (138381770): V-type H+-transporting ATPase subunit d [K02146]
* ATP6V0D1 (138402088): V-type H+-transporting ATPase subunit d [K02146]
* ATP6V1B2 (138393745): V-type H+-transporting ATPase subunit B [K02147]
* ATP6V1B1 (138399841): V-type H+-transporting ATPase subunit B [K02147]
* ATP6V1C1 (138381708): V-type H+-transporting ATPase subunit C [K02148]
* ATP6V1C2 (138399523): V-type H+-transporting ATPase subunit C [K02148]
* ATP6V1D (138380690): V-type H+-transporting ATPase subunit D [K02149]
* ATP6V1E1 (138397620): V-type H+-transporting ATPase subunit E [K02150]
* ATP6V1E2 (138400181): V-type H+-transporting ATPase subunit E [K02150]
* ATP6V1F (138377375): V-type H+-transporting ATPase subunit F [K02151]
* ATP6V1G3 (138375821): V-type H+-transporting ATPase subunit G [K02152]
* ATP6V1G1 (138387516): V-type H+-transporting ATPase subunit G [K02152]
* ATP6V1G2 (138395725): V-type H+-transporting ATPase subunit G [K02152]
* ATP6V0E2 (138377271): V-type H+-transporting ATPase subunit e [K02153]
* ATP6V0E1 (138393125): V-type H+-transporting ATPase subunit e [K02153]
* ATP6V0A4 (138377281): V-type H+-transporting ATPase subunit a [K02154]
* TCIRG1 (138385397): V-type H+-transporting ATPase subunit a [K02154]
* ATP6V0A1 (138392141): V-type H+-transporting ATPase subunit a [K02154]
* ATP6V0A2 (138401693): V-type H+-transporting ATPase subunit a [K02154]
* ATP6V0C (138394732): V-type H+-transporting ATPase 16kDa proteolipid subunit [K02155]
* PRKCA (138392202): classical protein kinase C alpha type [K02677; EC 2.7.11.13]
* ATP6V0B (138389469): V-type H+-transporting ATPase 21kDa proteolipid subunit [K03661]
* ATP6AP1 (138379088): V-type H+-transporting ATPase S1 subunit [K03662]
* PRKACA (138389149): protein kinase A [K04345; EC 2.7.11.11]
* PRKACB (138389636): protein kinase A [K04345; EC 2.7.11.11]
* KCNQ1 (138385438): potassium voltage-gated channel KQT-like subfamily member 1 [K04926]
* CFTR (138377246): cystic fibrosis transmembrane conductance regulator [K05031; EC 5.6.1.6]
* ACTG1 (138392272): actin beta/gamma 1 [K05692]
* ACTB (138394537): actin beta/gamma 1 [K05692]
* PLCG2 (138402189): phosphatidylinositol phospholipase C, gamma-2 [K05859; EC 3.1.4.11]
* TJP2 (138388367): tight junction protein 2 [K06098]
* SEC61G (138377261): protein transport protein SEC61 subunit gamma and related proteins [K07342]
* ARF1 (138383002): ADP-ribosylation factor 1/2 [K07937]
* ADCY3 (138400210): adenylate cyclase 3 [K08043; EC 4.6.1.1]
* ADCY9 (138394715): adenylate cyclase 9 [K08049; EC 4.6.1.1]
* SEC61B (138387434): protein transport protein SEC61 subunit beta [K09481]
* PDIA4 (138377366): protein disulfide-isomerase A4 [K09582; EC 5.3.4.1]
* KDELR1 (138375096): ER lumen protein retaining receptor [K10949]
* KDELR2 (138394144): ER lumen protein retaining receptor [K10949]
* KDELR3 (138396406): ER lumen protein retaining receptor [K10949]
* ERO1A (138380018): ERO1-like protein alpha [K10950; EC 1.8.4.-]
* SLC12A2 (138397914): solute carrier family 12 (sodium/potassium/chloride transporter), member 2 [K10951]
* SEC61A2 (138375376): protein transport protein SEC61 subunit alpha [K10956]
* SEC61A1 (138402038): protein transport protein SEC61 subunit alpha [K10956]

Name of this pathway: Vibrio cholerae infection - Eulemur rufifrons (Bennett's brown lemur)
KEGG pathway eruf05110
Class: Human Diseases > Infectious disease: bacterial
